A KEGG organism pathway
Organism: Chromobacterium rhizoryzae (Prokaryotes > Bacteria > Betaproteobacteria > Chromobacterium)
The steps and any description are KEGG's general ones. This genome's genes are matched to them by orthology.

Reaction sequence 1
Step 1: Carbamoyl phosphate + L-Ornithine => L-Citrulline. Carbamoyl phosphate + L-Ornithine <=> Orthophosphate + L-Citrulline (R01398, EC 2.1.3.3). Catalysed by ornithine carbamoyltransferase: argF (D1345_08315), D1345_18815.
Step 2: L-Citrulline + L-Aspartate => N-(L-Arginino)succinate. ATP + L-Citrulline + L-Aspartate <=> AMP + Diphosphate + N-(L-Arginino)succinate (R01954, EC 6.3.4.5). Catalysed by argininosuccinate synthase: D1345_08320.
Step 3: N-(L-Arginino)succinate => L-Arginine + Fumarate. N-(L-Arginino)succinate <=> Fumarate + L-Arginine (R01086, EC 4.3.2.1). Catalysed by argininosuccinate lyase: argH (D1345_23435).

Reaction sequence 2 (genes listed for only part of it)
Step 1: L-Glutamate => N-Acetyl-L-glutamate. Acetyl-CoA + L-Glutamate <=> CoA + N-Acetyl-L-glutamate (R00259, EC 2.3.1.1). Catalysed by glutamate N-acetyltransferase / amino-acid N-acetyltransferase: argJ (D1345_00640); amino-acid N-acetyltransferase: D1345_16665.
Step 2: N-Acetyl-L-glutamate => N-Acetyl-L-glutamate 5-phosphate. ATP + N-Acetyl-L-glutamate <=> ADP + N-Acetyl-L-glutamate 5-phosphate (R02649, EC 2.7.2.8). Catalysed by acetylglutamate kinase: argB (D1345_02950).
Step 3: N-Acetyl-L-glutamate 5-phosphate => N-Acetyl-L-glutamate 5-semialdehyde. N-Acetyl-L-glutamate 5-semialdehyde + Orthophosphate + NADP+ <=> N-Acetyl-L-glutamate 5-phosphate + NADPH + H+ (R03443, EC 1.2.1.38). Catalysed by N-acetyl-gamma-glutamyl-phosphate reductase: D1345_03550.
Step 4: N-Acetyl-L-glutamate 5-semialdehyde => N-Acetylornithine. Reaction R02283. No gene is listed for this step.
Step 5: N-Acetylornithine + Carbamoyl phosphate => N-Acetyl-L-citrulline. Reaction R07245. No gene is listed for this step.
Step 6: N-Acetyl-L-citrulline => L-Citrulline. N-Acetyl-L-citrulline + H2O <=> Acetate + L-Citrulline (R09107, EC 3.5.1.16). Catalysed by acetylornithine deacetylase: argE (D1345_12075).
Step 7: L-Citrulline + L-Aspartate => N-(L-Arginino)succinate. Reaction R01954 (D1345_08320), as in step 2 of reaction sequence 1.
Step 8: N-(L-Arginino)succinate => L-Arginine + Fumarate. Reaction R01086 (argH), as in step 3 of reaction sequence 1.

Reaction sequence 3 (genes listed for only part of it)
Step 1: L-Glutamate => N-Acetyl-L-glutamate. Reaction R00259 (argJ, D1345_16665), as in step 1 of reaction sequence 2.
Step 2: N-Acetyl-L-glutamate => N-Acetyl-L-glutamate 5-phosphate. Reaction R02649 (argB), as in step 2 of reaction sequence 2.
Step 3: N-Acetyl-L-glutamate 5-phosphate => N-Acetyl-L-glutamate 5-semialdehyde. Reaction R03443 (D1345_03550), as in step 3 of reaction sequence 2.
Step 4: N-Acetyl-L-glutamate 5-semialdehyde => N-Acetylornithine. Reaction R02283. No gene is listed for this step.
Step 5: N-Acetylornithine => L-Ornithine. N-Acetylornithine + H2O <=> Acetate + L-Ornithine (R00669, EC 3.5.1.16). Catalysed by acetylornithine deacetylase: argE. Alternatively: N-Acetylornithine + L-Glutamate <=> L-Ornithine + N-Acetyl-L-glutamate (R02282, EC 2.3.1.35). Catalysed by glutamate N-acetyltransferase / amino-acid N-acetyltransferase: argJ.

Reaction sequence 4 (genes listed for only part of it)
Step 1: Ammonia => L-Glutamine. ATP + L-Glutamate + Ammonia <=> ADP + Orthophosphate + L-Glutamine (R00253, EC 6.3.1.2). Catalysed by glutamine synthetase: D1345_07685, D1345_08360, D1345_13435, D1345_16520, D1345_01395.
Step 2: L-Glutamine => Carbamoyl phosphate. 2 ATP + L-Glutamine + HCO3- + H2O <=> 2 ADP + Orthophosphate + L-Glutamate + Carbamoyl phosphate (R00575, EC 6.3.5.5). Catalysed by carbamoyl-phosphate synthase large subunit: D1345_18930; carbamoyl-phosphate synthase small subunit: D1345_18940.
Step 3: Carbamoyl phosphate => L-Citrulline. Reaction R01398 (argF, D1345_18815), as in step 1 of reaction sequence 1.
Step 4: L-Citrulline => N-(L-Arginino)succinate. Reaction R01954 (D1345_08320), as in step 2 of reaction sequence 1.
Step 5: N-(L-Arginino)succinate => L-Arginine. Reaction R01086 (argH), as in step 3 of reaction sequence 1.
Step 6: L-Arginine => CO2 + Ammonia. Reaction R13308. No gene is listed for this step.

Further reactions
* L-Glutamate <=> Ammonia. L-Glutamate + NAD+ + H2O <=> 2-Oxoglutarate + Ammonia + NADH + H+ (R00243, EC 1.4.1.2). Catalysed by glutamate dehydrogenase: D1345_05435.
* Ammonia <=> Carbamoyl phosphate. ATP + Ammonia + HCO3- <=> ADP + Carbamoyl phosphate + H2O (R00150, EC 2.7.2.2). Catalysed by carbamate kinase: arcC (D1345_18810).
* L-Glutamate <=> Ammonia. L-Glutamate + NADP+ + H2O <=> 2-Oxoglutarate + Ammonia + NADPH + H+ (R00248, EC 1.4.1.4). Catalysed by glutamate dehydrogenase (NADP+): D1345_19785.
* L-Arginine <=> L-Citrulline. L-Arginine + H2O <=> L-Citrulline + Ammonia (R00552, EC 3.5.3.6). Catalysed by arginine deiminase: D1345_18820.
* L-Glutamine => Ammonia. L-Glutamine + H2O <=> L-Glutamate + Ammonia (R00256, EC 3.5.1.2, 6.3.5.5). Catalysed by glutaminase: D1345_02105; carbamoyl-phosphate synthase large subunit: D1345_18930; carbamoyl-phosphate synthase small subunit: D1345_18940.
* Urea => Ammonia + HCO3-. Urea + 2 H2O <=> HCO3- + 2 Ammonia (R13420, EC 3.5.1.5). Catalysed by urease subunit alpha: ureC (D1345_08920); urease subunit beta: D1345_08915; urease subunit gamma: ureA (D1345_08910).
* 2-Oxoglutarate => L-Glutamate. L-Alanine + 2-Oxoglutarate <=> Pyruvate + L-Glutamate (R00258, EC 2.6.1.2). Catalysed by alanine-synthesizing transaminase: D1345_18640.

The pathway described above: Arginine biosynthesis - Chromobacterium rhizoryzae
KEGG pathway crz00220
Class: Metabolism > Amino acid metabolism

Modules complete in this genome
* Arginine biosynthesis, ornithine => arginine (M00844)
